A KEGG organism pathway
Organism: Virgibacillus halodenitrificans (Prokaryotes > Bacteria > Bacilli > Virgibacillus)
Derived from the reference map by orthology, which does not show that the pathway is active here.

[Interactions and regulation (reference wiring, genes placed by orthology)]
  Key: -> activation, -| inhibition, => induced expression, =| repressed expression, --- binding, -+- dissociation, ..> indirect effect, -/- lost interaction, ... state change.
  BME96_04125 [luxS] is linked to R-THMF (relation type not given)
  BME96_16925 [spo0F] -> BME96_09270 [spo0A] (phosphorylation)
  BME96_08120 [spo0B] -> BME96_09270 [spo0A] (phosphorylation)

[Genes]
  BME96_04125: S-ribosylhomocysteine lyase [K07173; EC 4.4.1.21]
  BME96_10330: RNA chaperone Hfq [K03666]
  BME96_01770: anthranilate synthase component I [K01657; EC 4.1.3.27]
  BME96_01765: aminodeoxychorismate/anthranilate synthase component II [K01658; EC 4.1.3.27]
  BME96_04445: long-chain fatty acid--CoA ligase [K01897; EC 6.2.1.3]
  BME96_07815: long-chain fatty acid--CoA ligase [K01897; EC 6.2.1.3]
  BME96_06845: riboflavin biosynthesis protein RibD [K11752; EC 3.5.4.26, 1.1.1.193]
  BME96_01820: peptide ABC transporter substrate-binding protein [K15580]
  BME96_03765: peptide ABC transporter substrate-binding protein [K15580]
  BME96_14475: peptide ABC transporter substrate-binding protein [K15580]
  BME96_14510: peptide ABC transporter substrate-binding protein [K15580]
  BME96_15505: peptide ABC transporter substrate-binding protein [K15580]
  BME96_15985: peptide ABC transporter substrate-binding protein [K15580]
  BME96_17330: peptide ABC transporter substrate-binding protein [K15580]
  BME96_17325: peptide ABC transporter permease [K15581]
  BME96_17320: peptide ABC transporter permease [K15582]
  BME96_17315: peptide ABC transporter ATP-binding protein [K15583]
  BME96_17310: peptide ABC transporter ATP-binding protein [K10823]
  BME96_13940: oligopeptide ABC transporter substrate-binding protein [K02035]
  BME96_13950: peptide ABC transporter permease [K02033]
  BME96_01305: ABC transporter permease [K02034]
  BME96_13945: peptide ABC transporter permease [K02034]
  BME96_18280: peptide ABC transporter permease [K02034]
  BME96_13960: dipeptide/oligopeptide/nickel ABC transporter ATP-binding protein [K02031]
  BME96_13955: ABC transporter ATP-binding protein [K02032]
  BME96_16710: oligopeptide ABC transporter ATP-binding protein OppF [K02032]
  BME96_14390: tagatose-bisphosphate aldolase [K01635; EC 4.1.2.40]
  BME96_14750: OxaA precursor [K03217]
  BME96_18865: OxaA precursor [K03217]
  BME96_16645: hypothetical protein [K02250]
  BME96_08215: protein translocase subunit SecDF [K12257]
  BME96_00645: preprotein translocase subunit SecE [K03073]
  BME96_13130: preprotein translocase subunit SecG [K03075]
  BME96_00825: preprotein translocase subunit SecY [K03076]
  BME96_08185: preprotein translocase subunit YajC [K03210]
  BME96_13410: preprotein translocase subunit SecA [K03070; EC 7.4.2.8]
  BME96_10900: signal recognition particle-docking protein FtsY [K03110]
  BME96_10890: signal recognition particle protein [K03106; EC 3.6.5.4]
  BME96_13490: DNA-binding response regulator [K07692]
  BME96_13650: hypothetical protein [K07692]
  BME96_16925: response regulator [K02490]
  BME96_08120: hypothetical protein [K06375; EC 2.7.-.-]
  BME96_09270: sporulation transcription factor Spo0A [K07699]
  BME96_02850: transcriptional regulator [K20480]
  BME96_06535: two-component sensor histidine kinase [K20487; EC 2.7.13.3]
  BME96_18285: hypothetical protein [K02033]

[Compounds on the reference map, across all species]
Oxygen; Orthophosphate; Sulfate; Succinate semialdehyde; 4-Aminobutanoate; L-Noradrenaline; L-Adrenaline; L-Fucose; N-Butyryl-L-homoserine lactone; N-(3-Oxooctanoyl)homoserine lactone; N-Heptanoylhomoserine lactone; N-(3-Hydroxy-7-cis-tetradecenoyl)homoserine lactone; 2-Heptyl-3-hydroxy-quinolone; AI-2; 3',5'-Cyclic diGMP; CAI-1; N-Acyl-L-homoserine lactone; cis-11-Methyl-2-dodecenoic acid; 2-Heptyl-4(1H)-quinolone; N-(4-Coumaroyl)-L-homoserine lactone; (4S)-4-Hydroxy-5-phosphooxypentane-2,3-dione; N-(3-Hydroxybutanoyl)-L-homoserine lactone; N-Hexanoyl-L-homoserine lactone; N-(3-Oxohexanoyl)-L-homoserine lactone; N-Octanoyl-L-homoserine lactone; N-3-Hydroxyoctanoyl-L-homoserine lactone; N-3-Oxo-dodecanoyl-L-homoserine lactone; cis-2-Dodecenoic acid; AIP-1; CSP; CSP; Blp; SHP2; SHP3; cCF10; iCF10; cAD1; iAD1; ComX pheromone; PhrA pentapeptide; PhrC pentapeptide; PhrE pentapeptide; PhrF pentapeptide; PhrG pentapeptide; PhrH pentapeptide; PhrK pentapeptide; NprX peptide; PapR peptide; AIP-2; AIP-3; AIP-4; AgrD peptide; AgrD1 peptide; GBAP; R-THMF

The pathway described above: Quorum sensing - Virgibacillus halodenitrificans
KEGG pathway vhl02024
Class: Cellular Processes > Cellular community - prokaryotes

Quorum sensing (QS) is a regulatory system that allows bacteria to share information about cell density and adjust gene expression accordingly. All QS bacteria produce and release chemical signal molecules called autoinducers (AIs) that increase in concentration as a function of cell density. The most commonly studied AIs belong to one of the following three categories: acylated homoserine lactones, also referred to as AI-1, used by Gram-negative bacteria; peptide signals, used by Gram-positive bacteria; and AI-2, used by both Gram-negative and Gram-positive bacteria. QS can be divided into at least 4 steps: production of AIs by the bacterial cell; release of AIs, either actively or passively, into the surrounding environment; recognition of AIs by specific receptors; and leading to changes in gene regulation once they exceed a threshold concentration. The processes controlled by QS include virulence, competence, conjugation, antibiotic production, motility, sporulation, and biofilm formation.

[Related pathways]
  Flagellar assembly
